MapMan bin: RNA biosynthesis (part 1 of 2)
Species: Setaria italica
Database: MapMan bin assignment (PLAZA 5.0)
Identifier: 15
Child terms with annotated genes: RNA biosynthesis > DNA-dependent RNA polymerase (Pol) complexes (47); RNA biosynthesis > RNA polymerase I-dependent transcription (9); RNA biosynthesis > RNA polymerase II-dependent transcription (173); RNA biosynthesis > RNA polymerase III-dependent transcription (29); RNA biosynthesis > transcriptional regulation (1934); RNA biosynthesis > organelle machinery (92)

RNA biosynthesis > DNA-dependent RNA polymerase (Pol) complexes (47):
- Seita.8G063500
- Seita.5G194100
- Seita.3G335700
- Seita.2G127800
- Seita.1G118800
- Seita.9G178300
- Seita.5G352900
- Seita.6G036400
- Seita.1G113400
- Seita.8G209300
- Seita.7G318200
- Seita.9G156200
- Seita.8G135500
- Seita.3G091000
- Seita.2G121900
- Seita.7G258200
- Seita.8G094600
- Seita.J026000
- Seita.3G249900
- Seita.4G245900
- Seita.1G002700
- Seita.7G144900
- Seita.2G142700
- Seita.7G148900
- Seita.5G051100
- Seita.J023800
- Seita.8G027200
- Seita.2G414000
- Seita.9G206500
- Seita.6G058200
- Seita.2G076500
- Seita.7G276900
- Seita.1G301200
- Seita.7G283200
- Seita.1G086100
- Seita.9G013200
- Seita.1G114300
- Seita.9G107300
- Seita.8G230100
- Seita.2G388500
- Seita.7G138600
- Seita.1G113800
- Seita.7G044300
- Seita.1G114500
- Seita.5G399600
- Seita.6G047400
- Seita.4G217700

RNA biosynthesis > RNA polymerase I-dependent transcription (9):
- Seita.4G253200
- Seita.9G079200
- Seita.9G505200
- Seita.3G278800
- Seita.7G320700
- Seita.4G132300
- Seita.5G055800
- Seita.8G193200
- Seita.7G001400

RNA biosynthesis > RNA polymerase II-dependent transcription (173):
Seita.5G176700, Seita.3G278300, Seita.3G345900, Seita.4G026600, Seita.7G143400, Seita.9G318600, Seita.2G410200, Seita.2G002800, Seita.5G184600, Seita.9G305100, Seita.6G024000, Seita.9G426600, Seita.5G380100, Seita.4G223700, Seita.3G323100, Seita.5G159000, Seita.3G365900, Seita.3G121500, Seita.1G102400, Seita.3G067700, Seita.5G334400, Seita.9G263000, Seita.9G158100, Seita.9G090600, Seita.5G424300,
Seita.5G101600, Seita.3G050600, Seita.2G412100, Seita.4G084400, Seita.5G122400, Seita.9G000200, Seita.2G221600, Seita.3G241800, Seita.5G261400, Seita.9G501100, Seita.3G290800, Seita.7G267300, Seita.9G467700, Seita.3G375700, Seita.7G041700, Seita.2G170200, Seita.1G044100, Seita.3G194200, Seita.2G287900, Seita.4G200100, Seita.9G100500, Seita.3G311800, Seita.6G253900, Seita.7G015400, Seita.2G201800,
Seita.2G387700, Seita.7G086200, Seita.1G037400, Seita.5G430000, Seita.3G255800, Seita.3G293700, Seita.8G222600, Seita.3G366500, Seita.5G052800, Seita.9G251300, Seita.2G262400, Seita.9G579900, Seita.4G233300, Seita.1G040600, Seita.4G196300, Seita.1G309700, Seita.9G038600, Seita.3G278700, Seita.3G102400, Seita.5G279200, Seita.8G252800, Seita.3G069600, Seita.1G350800, Seita.9G171700, Seita.4G057800,
Seita.7G013100, Seita.3G047100, Seita.5G335300, Seita.7G074600, Seita.2G162700, Seita.4G204200, Seita.7G215400, Seita.2G307000, Seita.3G052300, Seita.7G261700, Seita.2G213300, Seita.9G254600, Seita.3G193600, Seita.3G397000, Seita.1G192900, Seita.3G069800, Seita.7G161800, Seita.6G073700, Seita.2G170400, Seita.2G263900, Seita.9G147700, Seita.3G254700, Seita.9G192100, Seita.7G176900, Seita.6G127400,
Seita.8G247700, Seita.9G356400, Seita.3G131200, Seita.5G358100, Seita.1G150300, Seita.2G028600, Seita.3G256400, Seita.6G170600, Seita.1G056500, Seita.2G283900, Seita.5G459300, Seita.9G016000, Seita.1G154000, Seita.5G071500, Seita.9G116700, Seita.9G576200, Seita.9G073800, Seita.9G445300, Seita.3G023200, Seita.3G059200, Seita.5G387600, Seita.2G291100, Seita.9G520600, Seita.1G256600, Seita.2G395700,
Seita.6G114600, Seita.3G324800, Seita.3G268300, Seita.2G259400, Seita.9G369100, Seita.3G074100, Seita.9G245200, Seita.9G081100, Seita.1G248600, Seita.5G235500, Seita.4G084000, Seita.1G335500, Seita.5G388700, Seita.3G361800, Seita.2G419600, Seita.1G350500, Seita.5G244600, Seita.6G060100, Seita.4G069700, Seita.5G090000, Seita.6G194600, Seita.4G088400, Seita.2G434900, Seita.6G059800, Seita.5G271300,
Seita.9G251400, Seita.8G144800, Seita.9G150100, Seita.3G026100, Seita.3G254400, Seita.3G374800, Seita.3G393800, Seita.6G056600, Seita.7G015500, Seita.3G184200, Seita.4G226400, Seita.9G071600, Seita.4G077300, Seita.9G394500, Seita.1G019200, Seita.1G144100, Seita.2G081700, Seita.9G205200, Seita.9G278200, Seita.1G359300, Seita.3G070900, Seita.1G052100, Seita.4G010100

RNA biosynthesis > RNA polymerase III-dependent transcription (29):
- Seita.1G117800
- Seita.1G142100
- Seita.1G172300
- Seita.1G190700
- Seita.1G219900
- Seita.1G244000
- Seita.2G385900
- Seita.3G044400
- Seita.3G068200
- Seita.3G397000
- Seita.4G222800
- Seita.4G222900
- Seita.4G259000
- Seita.4G265300
- Seita.5G195200
- Seita.5G270500
- Seita.5G403200
- Seita.5G408500
- Seita.6G027800
- Seita.6G100400
- Seita.7G042100
- Seita.7G078000
- Seita.7G177300
- Seita.7G290100
- Seita.7G290200
- Seita.9G150100
- Seita.9G192100
- Seita.9G245200
- Seita.J029200

RNA biosynthesis > transcriptional regulation (1934):
Seita.1G000900, Seita.1G003500, Seita.1G003700, Seita.1G007300, Seita.1G007400, Seita.1G009800, Seita.1G013200, Seita.1G015000, Seita.1G016100, Seita.1G016200, Seita.1G019600, Seita.1G022000, Seita.1G024500, Seita.1G025800, Seita.1G025900, Seita.1G027000, Seita.1G027100, Seita.1G030600, Seita.1G034200, Seita.1G034600, Seita.1G036000, Seita.1G043800, Seita.1G044700, Seita.1G048800, Seita.1G050400,
Seita.1G051200, Seita.1G052000, Seita.1G052800, Seita.1G053000, Seita.1G053200, Seita.1G054600, Seita.1G055900, Seita.1G059500, Seita.1G060600, Seita.1G061000, Seita.1G061200, Seita.1G062100, Seita.1G063700, Seita.1G064600, Seita.1G066300, Seita.1G067600, Seita.1G068600, Seita.1G069300, Seita.1G069400, Seita.1G070800, Seita.1G071900, Seita.1G072200, Seita.1G077200, Seita.1G077600, Seita.1G077900,
Seita.1G079200, Seita.1G087900, Seita.1G088000, Seita.1G090900, Seita.1G091900, Seita.1G092500, Seita.1G094300, Seita.1G096900, Seita.1G099800, Seita.1G101000, Seita.1G103400, Seita.1G103600, Seita.1G105000, Seita.1G105100, Seita.1G110100, Seita.1G117000, Seita.1G118500, Seita.1G120500, Seita.1G122800, Seita.1G123900, Seita.1G128200, Seita.1G128900, Seita.1G129000, Seita.1G129100, Seita.1G129200,
Seita.1G129300, Seita.1G132300, Seita.1G138200, Seita.1G142300, Seita.1G142400, Seita.1G146600, Seita.1G147000, Seita.1G148200, Seita.1G149200, Seita.1G154200, Seita.1G155800, Seita.1G163800, Seita.1G164400, Seita.1G165600, Seita.1G169900, Seita.1G174100, Seita.1G174700, Seita.1G175100, Seita.1G178400, Seita.1G183300, Seita.1G183600, Seita.1G183900, Seita.1G184600, Seita.1G186800, Seita.1G188200,
Seita.1G188300, Seita.1G188600, Seita.1G189800, Seita.1G190100, Seita.1G192300, Seita.1G193200, Seita.1G195500, Seita.1G196400, Seita.1G200500, Seita.1G201000, Seita.1G201700, Seita.1G204500, Seita.1G205600, Seita.1G209000, Seita.1G209100, Seita.1G209300, Seita.1G217000, Seita.1G217100, Seita.1G217800, Seita.1G222200, Seita.1G223700, Seita.1G225000, Seita.1G227100, Seita.1G228800, Seita.1G230500,
Seita.1G232200, Seita.1G236400, Seita.1G239100, Seita.1G239400, Seita.1G241500, Seita.1G246200, Seita.1G248300, Seita.1G250500, Seita.1G250600, Seita.1G250900, Seita.1G251600, Seita.1G251700, Seita.1G251900, Seita.1G252900, Seita.1G253100, Seita.1G253600, Seita.1G253700, Seita.1G255500, Seita.1G257300, Seita.1G257600, Seita.1G259000, Seita.1G259100, Seita.1G259200, Seita.1G261200, Seita.1G261300,
Seita.1G262200, Seita.1G262300, Seita.1G262900, Seita.1G268300, Seita.1G268600, Seita.1G268700, Seita.1G269700, Seita.1G271200, Seita.1G271800, Seita.1G272200, Seita.1G272300, Seita.1G272700, Seita.1G273300, Seita.1G273400, Seita.1G273900, Seita.1G275400, Seita.1G279300, Seita.1G279800, Seita.1G281500, Seita.1G283000, Seita.1G284000, Seita.1G285400, Seita.1G286100, Seita.1G286400, Seita.1G287100,
Seita.1G287500, Seita.1G289400, Seita.1G289600, Seita.1G289800, Seita.1G290100, Seita.1G290700, Seita.1G292900, Seita.1G293000, Seita.1G294800, Seita.1G295300, Seita.1G301300, Seita.1G302800, Seita.1G302900, Seita.1G303300, Seita.1G303600, Seita.1G303900, Seita.1G304600, Seita.1G304900, Seita.1G306100, Seita.1G308200, Seita.1G308400, Seita.1G308800, Seita.1G309600, Seita.1G314900, Seita.1G318500,
Seita.1G318600, Seita.1G318900, Seita.1G319500, Seita.1G319700, Seita.1G319800, Seita.1G323500, Seita.1G324800, Seita.1G327200, Seita.1G328500, Seita.1G331600, Seita.1G334400, Seita.1G335800, Seita.1G337500, Seita.1G338100, Seita.1G338700, Seita.1G342700, Seita.1G344700, Seita.1G347700, Seita.1G348300, Seita.1G350600, Seita.1G351300, Seita.1G351800, Seita.1G353300, Seita.1G357300, Seita.1G358400,
Seita.1G359600, Seita.1G362300, Seita.1G369600, Seita.1G370000, Seita.1G371600, Seita.1G372800, Seita.1G373000, Seita.1G373400, Seita.1G376200, Seita.2G002300, Seita.2G003100, Seita.2G013500, Seita.2G015900, Seita.2G021500, Seita.2G023400, Seita.2G023900, Seita.2G024300, Seita.2G025300, Seita.2G026600, Seita.2G028200, Seita.2G029600, Seita.2G032900, Seita.2G034800, Seita.2G037100, Seita.2G037900,
Seita.2G038300, Seita.2G044700, Seita.2G050700, Seita.2G052000, Seita.2G057600, Seita.2G057800, Seita.2G065300, Seita.2G071300, Seita.2G072200, Seita.2G073100, Seita.2G073200, Seita.2G077200, Seita.2G079000, Seita.2G079500, Seita.2G079900, Seita.2G080100, Seita.2G081300, Seita.2G081900, Seita.2G085600, Seita.2G086600, Seita.2G086800, Seita.2G091100, Seita.2G101000, Seita.2G103800, Seita.2G104000,
Seita.2G111200, Seita.2G112400, Seita.2G114000, Seita.2G115700, Seita.2G118400, Seita.2G126100, Seita.2G135900, Seita.2G137500, Seita.2G137700, Seita.2G138200, Seita.2G138400, Seita.2G138700, Seita.2G140900, Seita.2G152300, Seita.2G156100, Seita.2G156200, Seita.2G157800, Seita.2G158000, Seita.2G162600, Seita.2G163200, Seita.2G168800, Seita.2G168900, Seita.2G169700, Seita.2G170700, Seita.2G172400,
Seita.2G172500, Seita.2G174300, Seita.2G175000, Seita.2G175200, Seita.2G179700, Seita.2G179800, Seita.2G184300, Seita.2G185700, Seita.2G186700, Seita.2G186800, Seita.2G188000, Seita.2G193200, Seita.2G197100, Seita.2G199800, Seita.2G199900, Seita.2G200100, Seita.2G200200, Seita.2G200300, Seita.2G200400, Seita.2G202000, Seita.2G202100, Seita.2G203800, Seita.2G204300, Seita.2G204400, Seita.2G204500,
Seita.2G205900, Seita.2G206000, Seita.2G206100, Seita.2G209300, Seita.2G209900, Seita.2G213200, Seita.2G213500, Seita.2G213700, Seita.2G215500, Seita.2G217500, Seita.2G222900, Seita.2G224700, Seita.2G224800, Seita.2G225800, Seita.2G228500, Seita.2G228600, Seita.2G228700, Seita.2G229500, Seita.2G229700, Seita.2G230500, Seita.2G235400, Seita.2G235600, Seita.2G236300, Seita.2G236800, Seita.2G238000,
Seita.2G241300, Seita.2G241500, Seita.2G242400, Seita.2G247700, Seita.2G248500, Seita.2G251500, Seita.2G251800, Seita.2G252900, Seita.2G253800, Seita.2G253900, Seita.2G254300, Seita.2G255100, Seita.2G258300, Seita.2G260000, Seita.2G263000, Seita.2G266500, Seita.2G266600, Seita.2G268500, Seita.2G269400, Seita.2G273400, Seita.2G274100, Seita.2G277500, Seita.2G277700, Seita.2G278200, Seita.2G279300,
Seita.2G280700, Seita.2G280900, Seita.2G282200, Seita.2G282400, Seita.2G284000, Seita.2G284200, Seita.2G286000, Seita.2G286400, Seita.2G289900, Seita.2G291300, Seita.2G298700, Seita.2G301200, Seita.2G301300, Seita.2G302300, Seita.2G303400, Seita.2G305400, Seita.2G305800, Seita.2G308500, Seita.2G309100, Seita.2G310900, Seita.2G313900, Seita.2G318600, Seita.2G320600, Seita.2G321500, Seita.2G321800,
Seita.2G324900, Seita.2G325000, Seita.2G326000, Seita.2G326900, Seita.2G330400, Seita.2G342600, Seita.2G343700, Seita.2G346000, Seita.2G346400, Seita.2G349800, Seita.2G351400, Seita.2G353300, Seita.2G353500, Seita.2G355900, Seita.2G356700, Seita.2G361300, Seita.2G364700, Seita.2G367800, Seita.2G368500, Seita.2G368600, Seita.2G369300, Seita.2G369400, Seita.2G369500, Seita.2G371900, Seita.2G372300,
Seita.2G373500, Seita.2G373600, Seita.2G373900, Seita.2G374000, Seita.2G374300, Seita.2G375500, Seita.2G378400, Seita.2G381600, Seita.2G383000, Seita.2G383900, Seita.2G384900, Seita.2G387900, Seita.2G388400, Seita.2G388600, Seita.2G390000, Seita.2G395300, Seita.2G399900, Seita.2G400400, Seita.2G400600, Seita.2G404100, Seita.2G404900, Seita.2G407800, Seita.2G411200, Seita.2G413500, Seita.2G414600,
Seita.2G420800, Seita.2G422900, Seita.2G423300, Seita.2G427300, Seita.2G430400, Seita.2G432400, Seita.2G432800, Seita.2G432900, Seita.2G433600, Seita.2G435300, Seita.2G436000, Seita.2G436400, Seita.2G436700, Seita.2G436800, Seita.2G436900, Seita.2G437500, Seita.2G438400, Seita.2G438700, Seita.2G439900, Seita.2G440000, Seita.3G000500, Seita.3G003000, Seita.3G003300, Seita.3G003800, Seita.3G005400,
Seita.3G008900, Seita.3G009900, Seita.3G010800, Seita.3G014900, Seita.3G016200, Seita.3G016300, Seita.3G020000, Seita.3G021800, Seita.3G022100, Seita.3G025000, Seita.3G026300, Seita.3G027500, Seita.3G027800, Seita.3G028100, Seita.3G029000, Seita.3G029300, Seita.3G031600, Seita.3G033600, Seita.3G034300, Seita.3G043800, Seita.3G044600, Seita.3G045800, Seita.3G049300, Seita.3G050300, Seita.3G050400,
Seita.3G051800, Seita.3G052200, Seita.3G054500, Seita.3G055200, Seita.3G055600, Seita.3G055700, Seita.3G055800, Seita.3G058100, Seita.3G058200, Seita.3G062200, Seita.3G062400, Seita.3G062700, Seita.3G064100, Seita.3G065700, Seita.3G066200, Seita.3G066300, Seita.3G066400, Seita.3G073000, Seita.3G073100, Seita.3G078700, Seita.3G079100, Seita.3G079800, Seita.3G080400, Seita.3G080700, Seita.3G082600,
Seita.3G083900, Seita.3G084600, Seita.3G090500, Seita.3G090900, Seita.3G091700, Seita.3G094700, Seita.3G097900, Seita.3G098100, Seita.3G098400, Seita.3G098800, Seita.3G104500, Seita.3G108500, Seita.3G111000, Seita.3G111800, Seita.3G112500, Seita.3G113200, Seita.3G113700, Seita.3G120000, Seita.3G121000, Seita.3G124200, Seita.3G128100, Seita.3G130800, Seita.3G130900, Seita.3G131100, Seita.3G133100,
Seita.3G133900, Seita.3G134100, Seita.3G134200, Seita.3G134600, Seita.3G136800, Seita.3G137200, Seita.3G138600, Seita.3G139200, Seita.3G139400, Seita.3G140700, Seita.3G142100, Seita.3G142700, Seita.3G143100, Seita.3G143400, Seita.3G145000, Seita.3G145700, Seita.3G145800, Seita.3G147000, Seita.3G147200, Seita.3G148300, Seita.3G148500, Seita.3G148700, Seita.3G149600, Seita.3G149900, Seita.3G154700,
Seita.3G158300, Seita.3G161500, Seita.3G163100, Seita.3G164900, Seita.3G165200, Seita.3G168900, Seita.3G170400, Seita.3G175200, Seita.3G176500, Seita.3G176600, Seita.3G178000, Seita.3G178700, Seita.3G179300, Seita.3G180700, Seita.3G180900, Seita.3G181900, Seita.3G182600, Seita.3G182700, Seita.3G184600, Seita.3G188300, Seita.3G189000, Seita.3G189300, Seita.3G191800, Seita.3G191900, Seita.3G192000,
Seita.3G193300, Seita.3G195300, Seita.3G195600, Seita.3G198400, Seita.3G199300, Seita.3G200500, Seita.3G202300, Seita.3G203600, Seita.3G203900, Seita.3G205300, Seita.3G206900, Seita.3G207800, Seita.3G213800, Seita.3G217600, Seita.3G220600, Seita.3G220700, Seita.3G222600, Seita.3G223400, Seita.3G224700, Seita.3G224800, Seita.3G225400, Seita.3G225500, Seita.3G225700, Seita.3G225800, Seita.3G226700,
Seita.3G227800, Seita.3G228000, Seita.3G230700, Seita.3G232500, Seita.3G235700, Seita.3G236000, Seita.3G236800, Seita.3G237100, Seita.3G237600, Seita.3G238700, Seita.3G240500, Seita.3G242900, Seita.3G246000, Seita.3G257700, Seita.3G259600, Seita.3G266500, Seita.3G266700, Seita.3G269200, Seita.3G278000, Seita.3G278400, Seita.3G280000, Seita.3G280400, Seita.3G281000, Seita.3G282000, Seita.3G283800,
Seita.3G286300, Seita.3G287100, Seita.3G287200, Seita.3G289200, Seita.3G291800, Seita.3G293200, Seita.3G301600, Seita.3G304700, Seita.3G305900, Seita.3G307100, Seita.3G319900, Seita.3G321500, Seita.3G325400, Seita.3G327800, Seita.3G331100, Seita.3G333800, Seita.3G335400, Seita.3G350800, Seita.3G353200, Seita.3G354400, Seita.3G354900, Seita.3G355000, Seita.3G355500, Seita.3G358100, Seita.3G360000,
Seita.3G368200, Seita.3G368800, Seita.3G369200, Seita.3G370000, Seita.3G370500, Seita.3G371900, Seita.3G372300, Seita.3G372500, Seita.3G372600, Seita.3G372700, Seita.3G373000, Seita.3G376700, Seita.3G376900, Seita.3G377000, Seita.3G377300, Seita.3G377400, Seita.3G379700, Seita.3G380300, Seita.3G381900, Seita.3G382000, Seita.3G384300, Seita.3G384400, Seita.3G384500, Seita.3G384900, Seita.3G386200,
Seita.3G388300, Seita.3G390000, Seita.3G390100, Seita.3G391200, Seita.3G391900, Seita.3G394000, Seita.3G394900, Seita.3G395000, Seita.3G397100, Seita.3G400600, Seita.3G401700, Seita.3G402900, Seita.3G403600, Seita.3G404200, Seita.3G404800, Seita.3G408700, Seita.4G000700, Seita.4G003000, Seita.4G003600, Seita.4G004600, Seita.4G005900, Seita.4G006100, Seita.4G008000, Seita.4G009800, Seita.4G010200,
Seita.4G012400, Seita.4G015400, Seita.4G017100, Seita.4G017600, Seita.4G020600, Seita.4G021700, Seita.4G026200, Seita.4G027300, Seita.4G029000, Seita.4G029200, Seita.4G033700, Seita.4G033900, Seita.4G040100, Seita.4G041600, Seita.4G041700, Seita.4G047700, Seita.4G049000, Seita.4G049500, Seita.4G050700, Seita.4G051200, Seita.4G052700, Seita.4G056100, Seita.4G056600, Seita.4G060700, Seita.4G060800,
Seita.4G062600, Seita.4G065700, Seita.4G067200, Seita.4G072000, Seita.4G073400, Seita.4G077200, Seita.4G082000, Seita.4G083500, Seita.4G084600, Seita.4G085700, Seita.4G086300, Seita.4G086400, Seita.4G088500, Seita.4G091600, Seita.4G092200, Seita.4G093200, Seita.4G094000, Seita.4G097200, Seita.4G097900, Seita.4G099100, Seita.4G104700, Seita.4G108100, Seita.4G110900, Seita.4G115200, Seita.4G116600,
Seita.4G118000, Seita.4G118600, Seita.4G118700, Seita.4G122700, Seita.4G122900, Seita.4G124800, Seita.4G125300, Seita.4G125400, Seita.4G125500, Seita.4G141100, Seita.4G141800, Seita.4G148800, Seita.4G154500, Seita.4G156200, Seita.4G157500, Seita.4G160000, Seita.4G160100, Seita.4G160200, Seita.4G161800, Seita.4G163500, Seita.4G163600, Seita.4G167700, Seita.4G169200, Seita.4G173300, Seita.4G173600,
Seita.4G175600, Seita.4G177800, Seita.4G179900, Seita.4G180500, Seita.4G180800, Seita.4G184500, Seita.4G184600, Seita.4G185800, Seita.4G187300, Seita.4G190700, Seita.4G191300, Seita.4G193400, Seita.4G197100, Seita.4G198500, Seita.4G198600, Seita.4G199200, Seita.4G204700, Seita.4G205800, Seita.4G208300, Seita.4G211200, Seita.4G212100, Seita.4G212900, Seita.4G213100, Seita.4G214200, Seita.4G214800,
Seita.4G215800, Seita.4G215900, Seita.4G216400, Seita.4G217600, Seita.4G219100, Seita.4G219200, Seita.4G221900, Seita.4G222600, Seita.4G224000, Seita.4G224400, Seita.4G225600, Seita.4G226100, Seita.4G234800, Seita.4G235200, Seita.4G237900, Seita.4G238000, Seita.4G238100, Seita.4G239300, Seita.4G240200, Seita.4G240600, Seita.4G243700, Seita.4G245400, Seita.4G257800, Seita.4G258800, Seita.4G259300,
Seita.4G261400, Seita.4G262300, Seita.4G263400, Seita.4G266400, Seita.4G266800, Seita.4G268200, Seita.4G268300, Seita.4G270400, Seita.4G270600, Seita.4G274700, Seita.4G277500, Seita.4G277600, Seita.4G277900, Seita.4G281600, Seita.4G282900, Seita.4G283600, Seita.4G286100, Seita.4G288100, Seita.4G291500, Seita.5G001500, Seita.5G002200, Seita.5G002400, Seita.5G002700, Seita.5G003100, Seita.5G004100
